Pathway: Other glycan degradation - Micromonospora maris
KEGG pathway vma00511
Organism: Micromonospora maris (Prokaryotes > Bacteria > Actinomycetota > Micromonospora)
The steps and any description are KEGG's general ones. This genome's genes are matched to them by orthology.
Class: Metabolism > Glycan biosynthesis and metabolism

Genes
- VAB18032_28171: Beta-N-acetylhexosaminidase [K12373; EC 3.2.1.52]
- VAB18032_11160: beta-mannosidase [K01192; EC 3.2.1.25]
- VAB18032_19495: cellulose-binding family ii [K15923; EC 3.2.1.51]
- VAB18032_19680: hypothetical protein [K15923; EC 3.2.1.51]
